# Phosphotransferase system (PTS) - Xanthomonas translucens pv. undulosa
KEGG pathway xtn02060
Organism: Xanthomonas translucens pv. undulosa (Prokaryotes > Bacteria > other Gammaproteobacteria > Xanthomonas)
Projected from a reference pathway through KEGG orthologs, so not all of it need apply to this organism.
Class: Environmental Information Processing > Membrane transport

[Interactions and regulation (reference wiring, genes placed by orthology)]
  Key: -> activation, -| inhibition, => induced expression, =| repressed expression, --- binding, -+- dissociation, ..> indirect effect, -/- lost interaction, ... state change.
  FD63_13185 [ptsI] -> FD63_13180 [ptsH] (phosphorylation)
  FD63_13180 [ptsH] -> FD63_13175 [manXa] (phosphorylation)
  FD63_13175 [manXa] is linked to D-Mannose 6-phosphate (relation type not given)
  FD63_13185 [ptsI] -> FD63_11130 [fruB]/FD63_13180 [ptsH] (phosphorylation)
  FD63_11130 [fruB]/FD63_13180 [ptsH] -> FD63_11140 [fruA] (phosphorylation)
  D-Mannose is linked to FD63_13175 [manXa] (relation type not given)
  FD63_11135 [fruK] is linked to beta-D-Fructose 1,6-bisphosphate (relation type not given)
  Nitrogen is linked to FD63_13160 [ptsN] (relation type not given)

[Genes]
  FD63_13185: phosphoenolpyruvate-protein phosphotransferase [K08483; EC 2.7.3.9]
  FD63_13180: phosphocarrier protein HPr [K02784]
  FD63_13175: PTS system fructose IIA component family protein [K02793; EC 2.7.1.191]
  FD63_11130: PTS fructose transporter subunit IIA [K23993; EC 2.7.3.9, 2.7.1.202]
  FD63_11140: PTS fructose transporter subunit IIBC [K02770; EC 2.7.1.202]
  FD63_11135: 1-phosphofructokinase [K00882; EC 2.7.1.56]
  FD63_13160: PTS fructose transporter subunit IIA [K02806; EC 2.7.1.-]
